Cysteine and methionine metabolism - Acholeplasma brassicae
KEGG pathway abra00270
Organism: Acholeplasma brassicae (Prokaryotes > Bacteria > Mycoplasmatota > Acholeplasma)
The steps and any description are KEGG's general ones. This genome's genes are matched to them by orthology.
Class: Metabolism > Amino acid metabolism

[Cysteine biosynthesis, serine => cysteine (module M00021, complete in this genome)]
1. L-Serine <=> O-Acetyl-L-serine. L-Serine + Acetyl-CoA <=> O-Acetyl-L-serine + CoA (R00586, EC 2.3.1.30). Catalysed by serine O-acetyltransferase: cysE (BN85312390).
2. O-Acetyl-L-serine + Hydrogen sulfide => L-Cysteine. O-Acetyl-L-serine + Hydrogen sulfide <=> L-Cysteine + Acetate (R00897, EC 2.5.1.47). Catalysed by cysteine synthase: cysK (BN85312400).

[Further reactions]
L-Methionine => S-Adenosyl-L-methionine. Orthophosphate + Diphosphate + S-Adenosyl-L-methionine <=> ATP + L-Methionine + H2O (R00177, EC 2.5.1.6). Catalysed by S-adenosylmethionine synthetase: metK (BN85306180).
5'-Methylthioadenosine => 5-Methylthio-D-ribose. 5'-Methylthioadenosine + H2O <=> Adenine + 5-Methylthio-D-ribose (R01401, EC 3.2.2.9). Catalysed by adenosylhomocysteine nucleosidase: pfs (BN85313150).
S-Adenosyl-L-homocysteine => S-Ribosyl-L-homocysteine. S-Adenosyl-L-homocysteine + H2O <=> S-Ribosyl-L-homocysteine + Adenine (R00194, EC 3.2.2.9). Catalysed by adenosylhomocysteine nucleosidase: pfs.
L-Serine => Dehydroalanine. L-Serine <=> Dehydroalanine + H2O (R00590, EC 4.3.1.17). Catalysed by L-serine dehydratase: sdaA (BN85312440).
O-Phospho-L-serine => L-Cysteine. O-Phospho-L-serine + Hydrogen sulfide <=> L-Cysteine + Orthophosphate (R07274, EC 2.5.1.47). Catalysed by cysteine synthase: cysK.
L-Methionine S-oxide => L-Methionine. L-Methionine + Thioredoxin disulfide + H2O <=> L-Methionine S-oxide + Thioredoxin (R02025, EC 1.8.4.14). Catalysed by L-methionine (R)-S-oxide reductase: BN85313670.

[Modules complete in this genome]
Cysteine biosynthesis, serine => cysteine (M00021)
